A KEGG organism pathway
Organism: Pogoniulus pusillus (red-fronted tinkerbird) (Eukaryotes > Animals > Birds > other Telluraves)
Derived from the reference map by orthology, which does not show that the pathway is active here.
Only part of this genome's gene assignments is listed here.

Reactions
Succinate + Quinone => Fumarate + Hydroquinone. Quinone + Succinate <=> Hydroquinone + Fumarate (R02164, EC 1.3.5.1). Catalysed by succinate dehydrogenase (ubiquinone) flavoprotein subunit: SDHA (135178795); succinate dehydrogenase (ubiquinone) iron-sulfur subunit: SDHB (135190539); succinate dehydrogenase (ubiquinone) cytochrome b560 subunit: SDHC (135192693); succinate dehydrogenase (ubiquinone) membrane anchor subunit: SDHD (135191133).
Ubiquinone + NADH + H+ => Ubiquinol + NAD+. Ubiquinone + NADH + H+ + 4 H+ <=> Ubiquinol + NAD+ + 4 H+ (R11945, EC 7.1.1.2). Catalysed by NADH dehydrogenase (ubiquinone) Fe-S protein 1: NDUFS1 (135184916); NADH dehydrogenase (ubiquinone) Fe-S protein 3: NDUFS3 (135176119); NADH dehydrogenase (ubiquinone) Fe-S protein 7: NDUFS7 (135192025); NADH dehydrogenase (ubiquinone) Fe-S protein 8: NDUFS8 (135186029); NADH dehydrogenase (ubiquinone) flavoprotein 1: NDUFV1 (135186004); NADH dehydrogenase (ubiquinone) flavoprotein 2: NDUFV2 (135178864).
Ubiquinone + Succinate <=> Ubiquinol + Fumarate (R13223, EC 1.3.5.1). Catalysed by succinate dehydrogenase (ubiquinone) flavoprotein subunit: SDHA; succinate dehydrogenase (ubiquinone) iron-sulfur subunit: SDHB.

Other genes on the map
135184481: ubiquinol-cytochrome c reductase iron-sulfur subunit [K00411; EC 7.1.1.8]
135181376: ubiquinol-cytochrome c reductase cytochrome c1 subunit [K00413]
135182546: ubiquinol-cytochrome c reductase core subunit 1 [K00414]
135180933: ubiquinol-cytochrome c reductase core subunit 2 [K00415]
135177523: ubiquinol-cytochrome c reductase subunit 6 [K00416]
135185161: ubiquinol-cytochrome c reductase subunit 8 [K00418]
135188634: ubiquinol-cytochrome c reductase subunit 9 [K00419]
135192141: ubiquinol-cytochrome c reductase subunit 10 [K00420]
PPA1 (135176208): inorganic pyrophosphatase [K01507; EC 3.6.1.1]
PPA2 (135178009): inorganic pyrophosphatase [K01507; EC 3.6.1.1]
ATP4B (135175699): H+/K+-exchanging ATPase subunit beta [K01543; EC 7.2.2.19]
ATP12A (135191110): non-gastric H+/K+-exchanging ATPase [K01544; EC 7.2.2.19]
ATP5PB (135191495): F-type H+-transporting ATPase subunit b [K02127]
ATP5MC3 (135185468): F-type H+-transporting ATPase subunit c [K02128]
ATP5MC1 (135191602): F-type H+-transporting ATPase subunit c [K02128]
ATP5ME (135193170): F-type H+-transporting ATPase subunit e [K02129]
ATP5MF (135180831): F-type H+-transporting ATPase subunit f [K02130]
ATP5PF (135180115): F-type H+-transporting ATPase subunit 6 [K02131]
ATP5F1A (135193270): F-type H+-transporting ATPase subunit alpha [K02132]
ATP5F1B (135174287): F-type H+-transporting ATPase subunit beta [K02133; EC 7.1.2.2]
ATP5F1E (135188492): F-type H+-transporting ATPase subunit epsilon [K02135]
ATP5F1C (135174961): F-type H+-transporting ATPase subunit gamma [K02136]
ATP5PO (135180167): F-type H+-transporting ATPase subunit O [K02137]
ATP5PD (135179355): F-type H+-transporting ATPase subunit d [K02138]
ATP5MG (135191072): F-type H+-transporting ATPase subunit g [K02140]
ATP6V1H (135189750): V-type H+-transporting ATPase subunit H [K02144]
ATP6V1A (135175183): V-type H+-transporting ATPase subunit A [K02145; EC 7.1.2.2]
135192792: V-type H+-transporting ATPase subunit A [K02145; EC 7.1.2.2]
ATP6V0D2 (135181089): V-type H+-transporting ATPase subunit d [K02146]
ATP6V0D1 (135184623): V-type H+-transporting ATPase subunit d [K02146]
ATP6V1B1 (135179747): V-type H+-transporting ATPase subunit B [K02147]
ATP6V1B2 (135192379): V-type H+-transporting ATPase subunit B [K02147]
ATP6V1C2 (135176884): V-type H+-transporting ATPase subunit C [K02148]
ATP6V1C1 (135181163): V-type H+-transporting ATPase subunit C [K02148]
ATP6V1D (135175653): V-type H+-transporting ATPase subunit D [K02149]
ATP6V1E1 (135182036): V-type H+-transporting ATPase subunit E [K02150]
ATP6V1F (135175004): V-type H+-transporting ATPase subunit F [K02151]
ATP6V1G3 (135177836): V-type H+-transporting ATPase subunit G [K02152]
ATP6V1G1 (135190182): V-type H+-transporting ATPase subunit G [K02152]
135176041: V-type H+-transporting ATPase subunit e [K02153]
ATP6V0E1 (135185250): V-type H+-transporting ATPase subunit e [K02153]
ATP6V0A4 (135181942): V-type H+-transporting ATPase subunit a [K02154]
TCIRG1 (135185997): V-type H+-transporting ATPase subunit a [K02154]
ATP6V0A2 (135188991): V-type H+-transporting ATPase subunit a [K02154]
ATP6V0A1 (135191729): V-type H+-transporting ATPase subunit a [K02154]
ATP6V0C (135180577): V-type H+-transporting ATPase 16kDa proteolipid subunit [K02155]
135179371: heme o synthase [K02257; EC 2.5.1.141]
135179117: cytochrome c oxidase assembly protein subunit 11 [K02258]
COX15 (135176039): heme a synthase [K02259; EC 1.17.99.9]
135175349: cytochrome c oxidase assembly protein subunit 17 [K02260]
135182817: cytochrome c oxidase subunit 5a [K02264]
135189048: cytochrome c oxidase subunit 6a [K02266]
135181144: cytochrome c oxidase subunit 6c [K02268]
135178509: LOW QUALITY PROTEIN: cytochrome c oxidase subunit 7B, mitochondrial [K02271]
135173477: cytochrome c oxidase subunit 7c [K02272]
ATP6V0B (135177576): V-type H+-transporting ATPase 21kDa proteolipid subunit [K03661]
ATP6AP1 (135174650): V-type H+-transporting ATPase S1 subunit [K03662]
NDUFS4 (135173416): NADH dehydrogenase (ubiquinone) Fe-S protein 4 [K03937]
NDUFS5 (135190762): NADH dehydrogenase (ubiquinone) Fe-S protein 5 [K03938]
NDUFS6 (135178800): NADH dehydrogenase (ubiquinone) Fe-S protein 6 [K03939]
NDUFV3 (135180224): NADH dehydrogenase (ubiquinone) flavoprotein 3 [K03944]
NDUFA1 (135184040): NADH dehydrogenase (ubiquinone) 1 alpha subcomplex subunit 1 [K03945]
NDUFA2 (135185066): NADH dehydrogenase (ubiquinone) 1 alpha subcomplex subunit 2 [K03946]
COXFA4L2 (135174300): NADH dehydrogenase (ubiquinone) 1 alpha subcomplex subunit 4 [K03948]
COXFA4 (135187937): NADH dehydrogenase (ubiquinone) 1 alpha subcomplex subunit 4 [K03948]
NDUFA5 (135174648): NADH dehydrogenase (ubiquinone) 1 alpha subcomplex subunit 5 [K03949]
NDUFA6 (135181763): NADH dehydrogenase (ubiquinone) 1 alpha subcomplex subunit 6 [K03950]
NDUFA7 (135192294): NADH dehydrogenase (ubiquinone) 1 alpha subcomplex subunit 7 [K03951]
NDUFA8 (135190283): NADH dehydrogenase (ubiquinone) 1 alpha subcomplex subunit 8 [K03952]
NDUFA9 (135174800): NADH dehydrogenase (ubiquinone) 1 alpha subcomplex subunit 9 [K03953]
NDUFA10 (135184343): NADH dehydrogenase (ubiquinone) 1 alpha subcomplex subunit 10 [K03954]
NDUFAB1 (135180686): NADH dehydrogenase (ubiquinone) 1 alpha/beta subcomplex 1, acyl-carrier protein [K03955]
NDUFA11 (135192017): NADH dehydrogenase (ubiquinone) 1 alpha subcomplex subunit 11 [K03956]
NDUFB1 (135174991): NADH dehydrogenase (ubiquinone) 1 beta subcomplex subunit 1 [K03957]
NDUFB2 (135181960): NADH dehydrogenase (ubiquinone) 1 beta subcomplex subunit 2 [K03958]
NDUFB3 (135184666): NADH dehydrogenase (ubiquinone) 1 beta subcomplex subunit 3 [K03959]
NDUFB4 (135175354): NADH dehydrogenase (ubiquinone) 1 beta subcomplex subunit 4 [K03960]
NDUFB5 (135187172): NADH dehydrogenase (ubiquinone) 1 beta subcomplex subunit 5 [K03961]
NDUFB6 (135180596): NADH dehydrogenase (ubiquinone) 1 beta subcomplex subunit 6 [K03962]
NDUFB7 (135174578): NADH dehydrogenase (ubiquinone) 1 beta subcomplex subunit 7 [K03963]
NDUFB8 (135176130): NADH dehydrogenase (ubiquinone) 1 beta subcomplex subunit 8 [K03964]
NDUFB9 (135181254): NADH dehydrogenase (ubiquinone) 1 beta subcomplex subunit 9 [K03965]
NDUFB10 (135180760): NADH dehydrogenase (ubiquinone) 1 beta subcomplex subunit 10 [K03966]
NDUFC1 (135178782): NADH dehydrogenase (ubiquinone) 1 subunit C1 [K03967]
NDUFC2 (135173392): NADH dehydrogenase (ubiquinone) 1 subunit C2 [K03968]
135187946: cytochrome c [K08738]
NDUFA12 (135181646): NADH dehydrogenase (ubiquinone) 1 alpha subcomplex subunit 12 [K11352]
NDUFA13 (135192229): NADH dehydrogenase (ubiquinone) 1 alpha subcomplex subunit 13 [K11353]

The pathway described above: Oxidative phosphorylation - Pogoniulus pusillus (red-fronted tinkerbird)
KEGG pathway ppus00190
Class: Metabolism > Energy metabolism

Modules complete in this genome
Succinate dehydrogenase (ubiquinone) (M00148)
V-type ATPase, eukaryotes (M00160)
